L-asparagine biosynthesis in Zobellella endophytica

Class: Amino-acid biosynthesis. Proteins placed by automatic annotation (unreviewed entries).

Sub-pathway: L-asparagine from L-aspartate (ammonia route)
Step 1 of 1: aspartate--ammonia ligase (EC 6.3.1.1). Genes: asnA (C7H85_17270, A0A2P7QWM4)
  L-aspartate + NH4(+) + ATP = L-asparagine + AMP + diphosphate + H(+) [RHEA:11372]
